Organism: Anopheles epiroticus. Proteins placed by automatic annotation (unreviewed entries).

Member: aldose 1-epimerase (EC 5.1.3.3). Genes: AEPI007765 (A0A182PLE7)
  alpha-D-glucose = beta-D-glucose [RHEA:10264]
  alpha-D-galactose = beta-D-galactose [RHEA:28675]
Member: hexokinase (EC 2.7.1.1); glucokinase (EC 2.7.1.2). Genes: AEPI006649 (A0A182PI87)
  D-glucose + ATP = D-glucose 6-phosphate + ADP + H(+) [RHEA:17825]
  a D-hexose + ATP = a D-hexose 6-phosphate + ADP + H(+) [RHEA:22740]
  D-fructose + ATP = D-fructose 6-phosphate + ADP + H(+) [RHEA:16125]
  D-mannose + ATP = D-mannose 6-phosphate + ADP + H(+) [RHEA:11028]

Pathway: hexose metabolism (carbohydrate metabolism) in Anopheles epiroticus.
